DTTP biosynthesis in Cordyceps fumosorosea ARSEF 2679

Class: Pyrimidine metabolism. Proteins placed by automatic annotation (unreviewed entries).

Member: thymidylate synthase (EC 2.1.1.45). Genes: ISF_03506 (A0A168ASD0)
  dUMP + (6R)-5,10-methylene-5,6,7,8-tetrahydrofolate = 7,8-dihydrofolate + dTMP [RHEA:12104]
